Kievitone biosynthesis

Organism: Panicum hallii ("FIL2")
Source: Plant Reactome R-PHA-1119569

Inferred computationally, by protein orthology, from the curated rice pathway; names of forms and residue numbers follow that pathway's proteins.

Parent pathway: Secondary metabolism

Steps:

Step 1: 2'-hydroxygenistein+dimethylallyl-PP->2,3-dehydrokievitone+diphosphate
Equation: 2'-hydroxygenistein + DMAPP => 2,3-dehydrokievitone + PPi
Location: cytosol
Catalysed by: Homologues of polyprenyl synthetase (LOC_OS01G50760.1) [plastid stroma], dimethylallyltranstransferase activity (EC 2.5.1.1)
Where:
  DMAPP = prenyl diphosphate
  Homologues of polyprenyl synthetase (LOC_OS01G50760.1) = any of GQ55_5G191000, GQ55_5G190900, GQ55_5G191100

Participating genes (3): GQ55_5G190900, GQ55_5G191000, GQ55_5G191100